MapMan bin: RNA biosynthesis > RNA polymerase II-dependent transcription > transcription co-activation > SAGA complex > DUB histone deubiquitinating module
Species: Amborella trichopoda
Database: MapMan bin assignment (PLAZA 5.0)
Identifier: 15.3.4.3.2
Parent bin: RNA biosynthesis > RNA polymerase II-dependent transcription > transcription co-activation > SAGA complex
Child terms with annotated genes: RNA biosynthesis > RNA polymerase II-dependent transcription > transcription co-activation > SAGA complex > DUB histone deubiquitinating module > component SGF11 (1); RNA biosynthesis > RNA polymerase II-dependent transcription > transcription co-activation > SAGA complex > DUB histone deubiquitinating module > component UBP22 (1); RNA biosynthesis > RNA polymerase II-dependent transcription > transcription co-activation > SAGA complex > DUB histone deubiquitinating module > component SUS1/ENY2 (1)

RNA biosynthesis > RNA polymerase II-dependent transcription > transcription co-activation > SAGA complex > DUB histone deubiquitinating module > component SGF11 (1):
- ATR0681G053

RNA biosynthesis > RNA polymerase II-dependent transcription > transcription co-activation > SAGA complex > DUB histone deubiquitinating module > component UBP22 (1):
- ATR0580G183

RNA biosynthesis > RNA polymerase II-dependent transcription > transcription co-activation > SAGA complex > DUB histone deubiquitinating module > component SUS1/ENY2 (1):
ATR1098G146
